A KEGG organism pathway
Organism: Brucella sp. 2002734562 (Prokaryotes > Bacteria > Alphaproteobacteria > Brucella)
Genes are placed on KEGG's reference pathway by orthology. The organism may not use every step.

Reactions:
  Chloroacetic acid => Glycolate. Chloroacetic acid + H2O <=> Glycolate + Hydrochloric acid (R05287, EC 3.8.1.2). Catalysed by 2-haloacid dehalogenase: BFS01_02795.
  4-Chlorocatechol => 5-Chloro-2-hydroxymuconic semialdehyde. 4-Chlorocatechol + Oxygen <=> 5-Chloro-2-hydroxymuconic semialdehyde (R05406, EC 1.13.11.2). Catalysed by catechol 2,3-dioxygenase: BFS01_04115.

The pathway described above: Chlorocyclohexane and chlorobenzene degradation - Brucella sp. 2002734562
KEGG pathway bru00361
Class: Metabolism > Xenobiotics biodegradation and metabolism
